# Autophagy - other - Liolophura japonica (common chiton)
KEGG pathway ljp04136
Organism: Liolophura japonica (common chiton) (Eukaryotes > Animals > other Protostomes > Mollusks)
Derived from the reference map by orthology, which does not show that the pathway is active here.
Only part of this genome's gene assignments is listed here.
Class: Cellular Processes > Transport and catabolism

## Interactions and regulation (reference wiring, genes placed by orthology)
  Key: -> activation, -| inhibition, => induced expression, =| repressed expression, --- binding, -+- dissociation, ..> indirect effect, -/- lost interaction, ... state change.
  135471610 [RAPTOR] --- 135465452 [MTOR]
  135465452 [MTOR] --- 135471680 [MLST8]
  the complex of 135471610 [RAPTOR] + 135465452 [MTOR] + 135471680 [MLST8] -| the complex of 135476949 [ULK2] + 135472536 [ATG13] + 135468465 [ATG101] (phosphorylation)
  the complex of 135471610 [RAPTOR] + 135465452 [MTOR] + 135471680 [MLST8] -> 135461642 [IGBP1]
  135461642 [IGBP1] -> 135461975 [PPP2C]
  135461975 [PPP2C] -| the complex of 135476949 [ULK2] + 135472536 [ATG13] + 135468465 [ATG101] (dephosphorylation)
  135476949 [ULK2] -> 135472536 [ATG13]
  135472536 [ATG13] --- 135468465 [ATG101]
  135472375 [PIK3C3] -> 1-Phosphatidyl-D-myo-inositol (phosphorylation)
  135470658 [ATG10L] -> 135480103 [ATG12]
  135468636 [ATG5] --- 135480103 [ATG12]
  135479315 [ATG16L1] --- the complex of 135480103 [ATG12] + 135468636 [ATG5]
  135471859 [ATG4]/135479899 [ATG4] -| Phosphatidylethanolamine
  135479034 [ATG7] -> 135480103 [ATG12]

## Genes
  135472375: phosphatidylinositol 3-kinase [K00914; EC 2.7.1.137]
  135461975: serine/threonine-protein phosphatase 2A catalytic subunit beta isoform [K04382; EC 3.1.3.16]
  135465452: serine/threonine-protein kinase mTOR [K07203; EC 2.7.11.1]
  135471610: regulatory associated protein of mTOR [K07204]
  135471680: target of rapamycin complex subunit LST8 [K08266]
  135476949: serine/threonine-protein kinase ULK2 [K08269; EC 2.7.11.1]
  135472536: autophagy-related protein 13 [K08331]
  135475227: phosphoinositide-3-kinase, regulatory subunit 4 [K08333; EC 2.7.11.1]
  135464506: beclin [K08334]
  135480103: ubiquitin-like protein ATG12 [K08336]
  135479034: ubiquitin-like modifier-activating enzyme ATG7 [K08337]
  135468636: autophagy-related protein 5 [K08339]
  135471859: cysteine protease ATG4C-like [K08342; EC 3.4.22.-]
  135479899: cysteine protease ATG4B-like isoform X1 [K08342; EC 3.4.22.-]
  135461642: immunoglobulin-binding protein 1 [K17606]
  135470658: ubiquitin-like-conjugating enzyme ATG10 [K17888]
  135479315: autophagy-related protein 16-1 [K17890]
  135467094: autophagy-related protein 2 [K17906]
  135477435: autophagy-related protein 9 [K17907]
  135471302: autophagy-related protein 18 [K17908]
  135468465: autophagy-related protein 101 [K19730]
